Pyruvate metabolism in Clostridium stercorarium subsp thermolacticum DSM 2910
Subsystem of AGORA2 Clostridium stercorarium subsp thermolacticum DSM 2910, a genome-scale metabolic model of Clostridium stercorarium subsp thermolacticum DSM 2910, version 2.01. It holds 16 reactions and 16 genes.

1. aldehyde dehydrogenase (aminoacetaldehyde, nad[c]), EC 1.2.1.3
   Aminoacetaldehyde + H2O + NAD+ <=> Glycine + 2 H+ + NADH  (cytosol)
   Genes: CSTERTH_RS10475

2. acetaldehyde dehydrogenase (acetylating), EC 1.2.1.10
   Acetaldehyde + CoA + NAD+ <=> Acetyl-CoA + H+ + NADH  (cytosol)
   Genes: CSTERTH_RS09075

3. Acetyl-CoA:carbon-dioxide ligase (ADP-forming), EC 6.4.1.2
   Acetyl-CoA + Carboxybiotin-carboxyl-carrier protein => Holocarboxylase (biotin covalent bound to Lys residue of apoC) + Malonyl-CoA  (cytosol)
   Genes: CSTERTH_RS05195 and CSTERTH_RS05195

4. Pyruvate-flavodoxin oxidoreductase (EC 1.2.7.-), EC 1.2.7.1
   Acetyl-CoA + CO2 + Reduced ferredoxin <=> CoA + Oxidized ferredoxin + H+ + Pyruvate  (cytosol)
   Genes: CSTERTH_RS03140 or CSTERTH_RS07110

5. phosphotransacetylase, EC 2.3.1.8
   Acetyl-CoA + phosphate <=> Acetyl phosphate + CoA  (cytosol)
   Genes: CSTERTH_RS06090

6. acetate kinase, EC 2.7.2.1
   Acetate + ATP <=> Acetyl phosphate + ADP  (cytosol)
   Genes: CSTERTH_RS06095

7. 2-Oxogluterate synthase, EC 1.2.4.2, 1.8.1.4, 2.3.1.61
   CO2 + NADH + Succinyl-CoA => 2-Oxoglutarate + CoA + NAD+  (cytosol)
   Genes: CSTERTH_RS04100

8. alcohol dehydrogenase (glycerol), EC 1.1.1.1
   D-Glyceraldehyde + H+ + NADH <=> Glycerol + NAD+  (cytosol)
   Genes: CSTERTH_RS09075

9. alcohol dehydrogenase (butanol), EC 1.1.1.-
   butanol + NAD+ <=> Butanal + H+ + NADH  (cytosol)
   Genes: unknown gene and (CSTERTH_RS03215 or CSTERTH_RS10715)

10. L-Lactate dehydrogenase, irreversible
   2 Ferricytochrome c + L-lactate => 2 Ferrocytochrome C + 2 H+ + Pyruvate  (cytosol)
   Genes: CSTERTH_RS10220

11. L-Lactate dehydrogenase (ubiquinone), EC 1.1.2.3
   L-lactate + Ubiquinone-8 => Pyruvate + Ubiquinol-8  (cytosol)
   Genes: CSTERTH_RS10220

12. L-Lactate dehydrogenase (menaquinone), EC 1.1.2.3
   L-lactate + Menaquinone 8 => Menaquinol 8 + Pyruvate  (cytosol)
   Genes: CSTERTH_RS10220

13. Malic Enzyme (NADP), EC 1.1.1.40
   L-malate + NADP+ => CO2 + NADPH + Pyruvate  (cytosol)
   Genes: CSTERTH_RS13075

14. Methylglyoxal Synthase, EC 4.2.3.3
   Dihydroxyacetone phosphate => methylglyoxal + phosphate  (cytosol)
   Genes: CSTERTH_RS00365 or CSTERTH_RS01795

15. Lactoylglutathione Lyase, EC 4.4.1.5
   Reduced glutathione + methylglyoxal => (R)-S-lactoylglutathionate(1-)  (cytosol)
   Genes: CSTERTH_RS02860

16. Hydroxyacylglutathione Hydrolase, EC 3.1.2.6
   H2O + (R)-S-lactoylglutathionate(1-) => Reduced glutathione + H+ + D-lactate  (cytosol)
   Genes: CSTERTH_RS06750

Genes: CSTERTH_RS10475, CSTERTH_RS09075, CSTERTH_RS05195, CSTERTH_RS06095, CSTERTH_RS04100, CSTERTH_RS03215, CSTERTH_RS10715, CSTERTH_RS06750, CSTERTH_RS02860, CSTERTH_RS10220, CSTERTH_RS13075, CSTERTH_RS00365, CSTERTH_RS01795, CSTERTH_RS03140, CSTERTH_RS07110, CSTERTH_RS06090